Protoheme biosynthesis in Flavobacterium seoulense

Class: Porphyrin-containing compound metabolism. Proteins placed by automatic annotation (unreviewed entries).

Sub-pathway: protoheme from protoporphyrin-IX
Step 1 of 1: protoporphyrin ferrochelatase (EC 4.98.1.1); coproporphyrin ferrochelatase (EC 4.99.1.9). Genes: hemH (FEM21_27670, A0A066WSZ5)
  heme b + 2 H(+) = protoporphyrin IX + Fe(2+) [RHEA:22584]
  Fe-coproporphyrin III + 2 H(+) = coproporphyrin III + Fe(2+) [RHEA:49572]
